# DNA damage response > mismatch repair (MMR) > MSH2-x mismatch repair heterodimer components > component MSH3

Organism: Lupinus albus
Source: MapMan bin assignment (PLAZA 5.0)

Genes assigned to this bin (1):
- Lalb_Chr06g0161081

Identifier: 14.7.1.2
Parent bin: DNA damage response > mismatch repair (MMR) > MSH2-x mismatch repair heterodimer components
